Galactose metabolism in Deferribacter desulfuricans SSM1

Class: Carbohydrate metabolism. Proteins placed by automatic annotation (unreviewed entries).

Member: UDP-glucose 4-epimerase (EC 5.1.3.2). Genes: DEFDS_1911 (D3P9H3)
  UDP-alpha-D-glucose = UDP-alpha-D-galactose [RHEA:22168]
